Protein ubiquitination in Mus musculus

Class: Protein modification. Proteins placed by automatic annotation (unreviewed entries).

Member: small monomeric GTPase (EC 3.6.5.2). Genes: Rab40b (B1ATT4), Rab40c (E9PXR4)
  GTP + H2O = GDP + phosphate + H(+) [RHEA:19669]
Member: methyltransferase cap1 (EC 2.1.1.57). Genes: Gm28043 (E0CXC2)
  a 5'-end (N(7)-methyl 5'-triphosphoguanosine)-ribonucleoside in mRNA + S-adenosyl-L-methionine = a 5'-end (N(7)-methyl 5'-triphosphoguanosine)-(2'-O-methyl-ribonucleoside) in mRNA + S-adenosyl-L-homocysteine + H(+) [RHEA:67020]
Other members. Genes: Spop (A0JLP8), Asb16 (A1L0X6), Neurl2 (A2A5J5), Mib2 (A2A9P8), Klhl15 (A2AAX0), Wdtc1 (A2AE98), Huwe1 (A2AFQ0), Dcaf8l (A2AHY8), Siah1b (A2AHZ2), Rnf20 (A2AIR0), Ubr3 (A2AV05), Mib1 (A2RRJ6), Rnf166 (A2RS02), Rnf43 (A3KMI3), Rnf125 (A4PBT3), Cbl (B1NE42), Cblb (B1NE43), Nedd4 (B2RSC8), Klhl17 (B2RTE7), Kctd21 (B2RTJ2), Siah3 (B2RWG3), Asb18 (B7ZP43), Uba1 (B9EHN0), Wwp1 (B9EKB3), Asb7 (C0H5Y0), C6EQH2, Asb10 (D3YU18), Dtx3 (D3YV13), Spsb3 (D3YW96), Marchf11 (D3YXE6), Ttc3 (D3YZ03), Syvn1 (D3YZH4), Klhl22 (D3YZH5), Uba6 (D3Z061), Peli3 (D3Z6V8), Rad18 (D3Z733), Cul5 (E9PV12), Nedd4l (E9PXB7), Cul4b (E9PXY1), Smurf1 (E9PYU8), Rnf168 (E9PYW4), Ubr5 (E9Q2H1), Ube4a (E9Q442), Cul3 (E9Q4T8), Wsb2 (E9Q8J9), Mkrn1 (E9QAG7), Dzip3 (E9QNZ2), Peli2 (E9QPQ6), Sh3rf1 (E9QQ33), Socs2 (F6RVG2), Mycbp2 (F6SMY7), Ubr4 (F6SSP6), Sharpin (F6UHH8), Tulp4 (F6XJK1), Fbxl5 (F7BZC4), Znrf3 (F7D553), Kctd10 (F8WGQ9), Hectd1 (F8WIE5), Ube4b (G3UZD6), Fbxo43 (G3X9B2), Asb1 (G3X9J5), Cblc (G3X9U0), Rnf146 (H9KV17), Wwp2 (I3RSH5), Dtx3l (I6L9G8), Trip12 (O88380), Keap1 (O89076), Ltn1 (Q0P617), Asb5 (Q2VPQ8), Asb12 (Q3KNI9), Mylip (Q3TAE7), Wsb1 (Q3TFQ2), Anapc5 (Q3TGH0), Anapc4 (Q3TI31), Peli1 (Q3TJA0), Ubr1 (Q3TKQ2), Skp1 (Q3TL58), Asb14 (Q3TP12), Klhl36 (Q3TPN6), Asb17 (Q3TPP7), Dcaf11 (Q3TYA0), Ubr7 (Q3U1Z8), Rnf126 (Q3U3G2), Anapc2 (Q3U430), Socs3 (Q3U9J8), Rnf114 (Q3UC35), Siah2 (Q3UEV2), Ubr2 (Q3UHE0), Cul1 (Q3UIA5), Ddb1 (Q3ULS8), Dcaf5 (Q3UV57), Fbxo25 (Q3UYF5), Fbxo11 (Q3V178), Cul2 (Q571A2), Itch (Q571M5), Dtx1 (Q5DTK6), Socs6 (Q5U469), Dtx2 (Q69ZH4), Socs5 (Q6A021), Asb6 (Q6BCN6), mKIAA0684 (Q80TU3), Socs4 (Q8C1J7), Cish (Q8C3F4), Asb15 (Q8C565), Asb8 (Q8CDF0), Cul4a (Q8R1T2), Asb3 (Q8R5B4), Rnf41 (Q99MS2), Rnf138 (Q9CSA3), Rnf138rt1 (Q9D9M9), Uba7 (Q9ET02), Anapc16 (S4R1V1), Ring1 (A0A068BFS4), Rnf2 (A0A087WRE9), Dcaf8 (A0A0A6YWY2), Klhl25 (A0A0U1RNK3), Rnf40 (A0A0U1RPJ4), Fbxo31 (A0A1D5RMG0), Prkn (A0A1W2P7W2), Cbll1 (A0A1X7SB71), Hecw1 (A0A1Y7VJ05), Socs7 (A0A571BEJ5), Kctd11 (A0A5K1VVR8)
